MapMan bin: Coenzyme metabolism > FMN/FAD biosynthesis > FAD pyrophosphatase
Species: Eragrostis curvula
Database: MapMan bin assignment (PLAZA 5.0)
Identifier: 7.10.12
Parent bin: Coenzyme metabolism > FMN/FAD biosynthesis

Genes assigned to this bin (1):
- EJB05_43889
